Pathway: Terpenoid backbone biosynthesis - Monoglobus pectinilyticus
KEGG pathway mpec00900
Organism: Monoglobus pectinilyticus (Prokaryotes > Bacteria > Clostridia > Monoglobus)
Projected from a reference pathway through KEGG orthologs, so not all of it need apply to this organism.
Only part of this genome's gene assignments is listed here.
Class: Metabolism > Metabolism of terpenoids and polyketides

[C5 isoprenoid biosynthesis, non-mevalonate pathway (module M00096, partly present)]
(1) D-Glyceraldehyde 3-phosphate + Pyruvate <=> 1-Deoxy-D-xylulose 5-phosphate. Pyruvate + D-Glyceraldehyde 3-phosphate <=> 1-Deoxy-D-xylulose 5-phosphate + CO2 (R05636, EC 2.2.1.7). Catalysed by 1-deoxy-D-xylulose-5-phosphate synthase: B9O19_00218.
(2) 1-Deoxy-D-xylulose 5-phosphate => 2-C-Methyl-D-erythritol 4-phosphate. 2-C-Methyl-D-erythritol 4-phosphate + NADP+ <=> 1-Deoxy-D-xylulose 5-phosphate + NADPH + H+ (R05688, EC 1.1.1.267). Catalysed by 1-deoxy-D-xylulose-5-phosphate reductoisomerase: B9O19_01375.
(3) 2-C-Methyl-D-erythritol 4-phosphate => 4-(Cytidine 5'-diphospho)-2-C-methyl-D-erythritol. 2-C-Methyl-D-erythritol 4-phosphate + CTP <=> 4-(Cytidine 5'-diphospho)-2-C-methyl-D-erythritol + Diphosphate (R05633, EC 2.7.7.60). Catalysed by 2-C-methyl-D-erythritol 4-phosphate cytidylyltransferase: B9O19_00597.
(4) 4-(Cytidine 5'-diphospho)-2-C-methyl-D-erythritol => 2-Phospho-4-(cytidine 5'-diphospho)-2-C-methyl-D-erythritol. 4-(Cytidine 5'-diphospho)-2-C-methyl-D-erythritol + ATP <=> 2-Phospho-4-(cytidine 5'-diphospho)-2-C-methyl-D-erythritol + ADP (R05634, EC 2.7.1.148). Catalysed by 4-diphosphocytidyl-2-C-methyl-D-erythritol kinase: B9O19_01586.
(5) 2-Phospho-4-(cytidine 5'-diphospho)-2-C-methyl-D-erythritol => 2-C-Methyl-D-erythritol 2,4-cyclodiphosphate. 2-Phospho-4-(cytidine 5'-diphospho)-2-C-methyl-D-erythritol <=> 2-C-Methyl-D-erythritol 2,4-cyclodiphosphate + CMP (R05637, EC 4.6.1.12). Catalysed by 2-C-methyl-D-erythritol 2,4-cyclodiphosphate synthase: B9O19_00600.
(6) 2-C-Methyl-D-erythritol 2,4-cyclodiphosphate => 1-Hydroxy-2-methyl-2-butenyl 4-diphosphate. 2-C-Methyl-D-erythritol 2,4-cyclodiphosphate + 2 Reduced ferredoxin <=> 1-Hydroxy-2-methyl-2-butenyl 4-diphosphate + H2O + 2 Oxidized ferredoxin (R08689, EC 1.17.7.1). Catalysed by (E)-4-hydroxy-3-methylbut-2-enyl-diphosphate synthase: B9O19_01087. Alternatively: 1-Hydroxy-2-methyl-2-butenyl 4-diphosphate + H2O + Oxidized flavodoxin <=> 2-C-Methyl-D-erythritol 2,4-cyclodiphosphate + Reduced flavodoxin (R10859, EC 1.17.7.3). Catalysed by (E)-4-hydroxy-3-methylbut-2-enyl-diphosphate synthase: B9O19_01087.
(7) 1-Hydroxy-2-methyl-2-butenyl 4-diphosphate => Isopentenyl diphosphate. Reaction R05884.
(8) Isopentenyl diphosphate <=> Dimethylallyl diphosphate. Reaction R01123.

[C10-C20 isoprenoid biosynthesis, bacteria (module M00364, partly present)]
(1) Dimethylallyl diphosphate + Isopentenyl diphosphate => Geranyl diphosphate. Dimethylallyl diphosphate + Isopentenyl diphosphate <=> Diphosphate + Geranyl diphosphate (R01658, EC 2.5.1.1). Catalysed by geranylgeranyl diphosphate synthase, type II: B9O19_00431.
(2) Geranyl diphosphate + Isopentenyl diphosphate => trans,trans-Farnesyl diphosphate. Geranyl diphosphate + Isopentenyl diphosphate <=> Diphosphate + trans,trans-Farnesyl diphosphate (R02003, EC 2.5.1.10). Catalysed by geranylgeranyl diphosphate synthase, type II: B9O19_00431.
(3) trans,trans-Farnesyl diphosphate + Isopentenyl diphosphate => Geranylgeranyl diphosphate. trans,trans-Farnesyl diphosphate + Isopentenyl diphosphate <=> Diphosphate + Geranylgeranyl diphosphate (R02061, EC 2.5.1.29). Catalysed by geranylgeranyl diphosphate synthase, type II: B9O19_00431.

[Further reactions]
- trans,trans-Farnesyl diphosphate => di-trans,poly-cis-Undecaprenyl diphosphate. trans,trans-Farnesyl diphosphate + 8 Isopentenyl diphosphate <=> di-trans,poly-cis-Undecaprenyl diphosphate + 8 Diphosphate (R06447, EC 2.5.1.31). Catalysed by undecaprenyl diphosphate synthase: B9O19_01373.
